L-methionine biosynthesis via salvage pathway in Fusarium oxysporum f. sp. raphani 54005

Class: Amino-acid biosynthesis. Proteins placed by automatic annotation (unreviewed entries).

Sub-pathway: S-methyl-5-thio-alpha-D-ribose 1-phosphate from S-methyl-5'-thioadenosine (phosphorylase route)
Step 1 of 1: S-methyl-5'-thioadenosine phosphorylase (EC 2.4.2.28). Genes: FOQG_01572 (X0DXA5)
  S-methyl-5'-thioadenosine + phosphate = 5-(methylsulfanyl)-alpha-D-ribose 1-phosphate + adenine [RHEA:11852]

Sub-pathway: L-methionine from S-methyl-5-thio-alpha-D-ribose 1-phosphate
Step 1 of 6: S-methyl-5-thioribose-1-phosphate isomerase (EC 5.3.1.23). Genes: MRI1 (FOQG_10268, X0CTM0)
  5-(methylsulfanyl)-alpha-D-ribose 1-phosphate = 5-(methylsulfanyl)-D-ribulose 1-phosphate [RHEA:19989]
Step 2 of 6: methylthioribulose 1-phosphate dehydratase (EC 4.2.1.109). Genes: MDE1 (FOQG_08641, X0C1T7)
  5-(methylsulfanyl)-D-ribulose 1-phosphate = 5-methylsulfanyl-2,3-dioxopentyl phosphate + H2O [RHEA:15549]
Step 3 of 6: acireductone synthase (EC 3.1.3.77). Genes: UTR4 (FOQG_06058, X0CLE2)
  5-methylsulfanyl-2,3-dioxopentyl phosphate + H2O = 1,2-dihydroxy-5-(methylsulfanyl)pent-1-en-3-one + phosphate [RHEA:21700]
Step 5 of 6: acireductone dioxygenase (Fe(2+)-requiring) (EC 1.13.11.54); acireductone dioxygenase (Ni(2+)-requiring) (EC 1.13.11.53). Genes: ADI1 (FOQG_06071, X0CLJ0)
  1,2-dihydroxy-5-(methylsulfanyl)pent-1-en-3-one + O2 = 4-methylsulfanyl-2-oxobutanoate + formate + 2 H(+) [RHEA:24504]
  1,2-dihydroxy-5-(methylsulfanyl)pent-1-en-3-one + O2 = 3-(methylsulfanyl)propanoate + CO + formate + 2 H(+) [RHEA:14161]
